A KEGG organism pathway
Organism: Rhizobium anhuiense bv. trifolii (Prokaryotes > Bacteria > Alphaproteobacteria > Rhizobium)
The steps and any description are KEGG's general ones. This genome's genes are matched to them by orthology.

Reactions:
Homogentisate => 4-Maleylacetoacetate. Homogentisate + Oxygen <=> 4-Maleylacetoacetate (R02519, EC 1.13.11.5). Catalysed by homogentisate 1,2-dioxygenase: hmgA (NE851_19040).
4-Maleylacetoacetate <=> 4-Fumarylacetoacetate (R03181, EC 5.2.1.2). Catalysed by maleylacetoacetate isomerase: maiA (NE851_14975), maiA (NE851_19050), maiA (NE851_22565).
4-Fumarylacetoacetate => Fumarate + Acetoacetate. Acetoacetate + Fumarate <=> 4-Fumarylacetoacetate + H2O (R01364, EC 3.7.1.2). Catalysed by fumarylacetoacetate (FAA) hydrolase: NE851_19045.
Lactoyl-CoA => (S)-Lactate. Lactoyl-CoA + Acetate <=> (S)-Lactate + Acetyl-CoA (R05508, EC 2.8.3.1). Catalysed by propionate CoA-transferase: NE851_08190, NE851_18895, NE851_34980.
Acrylonitrile => Acrylamide. Acrylamide <=> Acrylonitrile + H2O (R05379, EC 4.2.1.84). Catalysed by nitrile hydratase subunit alpha: nthA (NE851_15515), nthA (NE851_25635); nitrile hydratase subunit beta: nthB (NE851_15510), nthB (NE851_25630).
Acrylamide => Acrylic acid. Acrylic acid + Ammonia <=> Acrylamide + H2O (R05551, EC 3.5.1.4). Catalysed by amidase: NE851_04555, NE851_05010.
3-Vinylcatechol => 2-Hydroxy-6-oxoocta-2,4,7-trienoate. 3-Vinylcatechol + Oxygen <=> 2-Hydroxy-6-oxoocta-2,4,7-trienoate (R05404, EC 1.13.11.2). Catalysed by catechol 2,3-dioxygenase: NE851_16385.
Phenylacetonitrile => 2-Phenylacetamide. Phenylacetonitrile + H2O <=> 2-Phenylacetamide (R07854, EC 4.2.1.84). Catalysed by nitrile hydratase subunit alpha: nthA; nitrile hydratase subunit beta: nthB.
2-Phenylacetamide => Phenylacetic acid. 2-Phenylacetamide + H2O <=> Phenylacetic acid + Ammonia (R02540, EC 3.5.1.4). Catalysed by amidase: NE851_04555, NE851_05010.
Phenylacetonitrile => Phenylacetic acid. Phenylacetonitrile + 2 H2O <=> Phenylacetic acid + Ammonia (R07855, EC 3.5.5.1). Catalysed by nitrilase: NE851_13285.

This pathway is Styrene degradation - Rhizobium anhuiense bv. trifolii.
KEGG pathway raw00643
Class: Metabolism > Xenobiotics biodegradation and metabolism
